# Protein modification > phosphorylation > TKL protein kinase superfamily > receptor-like protein kinase (RLCK-XII)

Organism: Solanum tuberosum
Source: MapMan bin assignment (PLAZA 5.0)

Genes assigned to this bin (7):
LOC102579869, LOC102585985, LOC102591184, LOC102591639, LOC102596110, LOC102604642, LOC107057660

Identifier: 18.4.1.42
Parent bin: Protein modification > phosphorylation > TKL protein kinase superfamily
